Nicotinate and nicotinamide metabolism - Moraxella cuniculi
KEGG pathway mcun00760
Organism: Moraxella cuniculi (Prokaryotes > Bacteria > other Gammaproteobacteria > Moraxella)
Projected from a reference pathway through KEGG orthologs, so not all of it need apply to this organism.
Class: Metabolism > Metabolism of cofactors and vitamins

Reactions
  Nicotinate D-ribonucleotide <=> Deamino-NAD+. ATP + Nicotinate D-ribonucleotide <=> Diphosphate + Deamino-NAD+ (R03005, EC 2.7.7.1, 2.7.7.18). Catalysed by nicotinate-nucleotide adenylyltransferase: nadD (NCTC10297_00328); HTH-type transcriptional regulator, transcriptional repressor of NAD biosynthesis genes: nadR (NCTC10297_00235); bifunctional NMN adenylyltransferase/nudix hydrolase: NCTC10297_00247.
  Deamino-NAD+ => NAD+. ATP + Deamino-NAD+ + L-Glutamine + H2O <=> AMP + Diphosphate + NAD+ + L-Glutamate (R00257, EC 6.3.5.1). Catalysed by NAD+ synthase (glutamine-hydrolysing): nadE (NCTC10297_00088).
  Succinate semialdehyde => Succinate. Succinate semialdehyde + NAD+ + H2O <=> Succinate + NADH + H+ (R00713, EC 1.2.1.16). Catalysed by succinate-semialdehyde dehydrogenase / glutarate-semialdehyde dehydrogenase: gabD (NCTC10297_00213).
  Succinate semialdehyde => Succinate. Succinate semialdehyde + NADP+ + H2O <=> Succinate + NADPH + H+ (R00714, EC 1.2.1.16, 1.2.1.79). Catalysed by succinate-semialdehyde dehydrogenase / glutarate-semialdehyde dehydrogenase: gabD.
  Nicotinate D-ribonucleotide <=> Nicotinate. Nicotinate D-ribonucleotide + Diphosphate + ADP + Orthophosphate <=> Nicotinate + 5-Phospho-alpha-D-ribose 1-diphosphate + ATP + H2O + H+ (R01724, EC 6.3.4.21). Catalysed by nicotinate phosphoribosyltransferase: pncB2 (NCTC10297_01588).
  Nicotinate D-ribonucleotide => Nicotinate D-ribonucleoside. Nicotinate D-ribonucleotide + H2O <=> Nicotinate D-ribonucleoside + Orthophosphate (R03346, EC 3.1.3.5). Catalysed by 5'-nucleotidase: NCTC10297_00023.
  Deamino-NAD+ => Nicotinate D-ribonucleotide. Deamino-NAD+ + H2O <=> AMP + Nicotinate D-ribonucleotide (R03004, EC 3.6.1.22, 3.6.1.9). Catalysed by NAD+ diphosphatase: nudC (NCTC10297_01579); nucleoside triphosphate diphosphatase: mazG (NCTC10297_00386).
  Nicotinamide => Nicotinate. Nicotinamide + H2O <=> Nicotinate + Ammonia (R01268, EC 3.5.1.19). Catalysed by nicotinamidase/pyrazinamidase: yecD_2 (NCTC10297_01763).
  NAD+ => Nicotinamide D-ribonucleotide. NAD+ + H2O <=> AMP + Nicotinamide D-ribonucleotide (R00103, EC 3.6.1.22, 3.6.1.9). Catalysed by NAD+ diphosphatase: nudC; nucleoside triphosphate diphosphatase: mazG.
  Nicotinamide D-ribonucleotide <=> NAD+. ATP + Nicotinamide D-ribonucleotide <=> Diphosphate + NAD+ (R00137, EC 2.7.7.1, 2.7.7.18). Catalysed by nicotinate-nucleotide adenylyltransferase: nadD; HTH-type transcriptional regulator, transcriptional repressor of NAD biosynthesis genes: nadR; bifunctional NMN adenylyltransferase/nudix hydrolase: NCTC10297_00247.
  NAD+ => NADP+. ATP + NAD+ <=> ADP + NADP+ (R00104, EC 2.7.1.23). Catalysed by NAD+ kinase: ppnK (NCTC10297_01675).
  NAD+ <=> NADP+. NADPH + NAD+ <=> NADP+ + NADH (R00112, EC 1.6.1.1). Catalysed by NAD(P) transhydrogenase: sthA (NCTC10297_01160).
  Nicotinamide D-ribonucleotide => Nicotinamide-beta-riboside. Nicotinamide D-ribonucleotide + H2O <=> Nicotinamide-beta-riboside + Orthophosphate (R02323, EC 3.1.3.5). Catalysed by 5'-nucleotidase: NCTC10297_00023.
  Nicotinamide-beta-riboside => Nicotinamide D-ribonucleotide. ATP + Nicotinamide-beta-riboside <=> ADP + Nicotinamide D-ribonucleotide (R02324, EC 2.7.1.22). Catalysed by HTH-type transcriptional regulator, transcriptional repressor of NAD biosynthesis genes: nadR.

Compounds on the reference map, across all species
NAD+; NADP+; Pyruvate; Succinate; L-Aspartate; Glycerone phosphate; Fumarate; Nicotinamide; Propanoate; Succinate semialdehyde; Nicotinate; 4-Aminobutanoate; Nicotinamide D-ribonucleotide; Nicotine; Deamino-NAD+; 2,3-Dimethylmaleate; 6-Hydroxynicotinate; (S)-6-Hydroxynicotine; 2,5-Dihydroxypyridine; Nicotinate D-ribonucleotide; 6-Hydroxypseudooxynicotine; Maleic acid; Maleamate; Methylitaconate; 1-Methylnicotinamide; 2-Methyleneglutarate; (R)-6-Hydroxynicotine; 2,6-Dihydroxypyridine; Nicotinamide-beta-riboside; 2,3,6-Trihydroxypyridine; (2R,3S)-2,3-Dimethylmalate; Quinolinate; 6-Oxo-1,4,5,6-tetrahydronicotinate; Nicotinurate; Iminoaspartate; Nicotinate D-ribonucleoside; N1-Methyl-2-pyridone-5-carboxamide; N1-Methyl-4-pyridone-5-carboxamide; 1-Methylpyrrolinium; 2,6-Dihydroxynicotinate; 2,6-Dihydroxypseudooxynicotine; 4-Methylaminobutyrate; 2,6-Dihydroxy-N-methylmyosmine; Blue pigment; 2-Formylglutarate; (R)-Nicotine; (S)-2-(Hydroxymethyl)glutarate; N-Formylmaleamic acid; 4-Oxo-1-(3-pyridyl)-1-butanone; 3-Succinoylpyridine; 6-Hydroxy-3-succinoylpyridine; Pseudooxynicotine; 3,3'-Bipyridine-2,2',5,5',6,6'-hexol; 5-(N-Methyl-4,5-dihydro-1H-pyrrol-2-yl)pyridin-2-ol; N-Methylmyosmine

Related pathways
  Citrate cycle (TCA cycle); Alanine, aspartate and glutamate metabolism; Tryptophan metabolism; Pyruvate metabolism; C5-Branched dibasic acid metabolism
